Lipopolysaccharide biosynthesis in Phyllobacterium endophyticum

Class: Bacterial outer membrane biogenesis. Proteins placed by automatic annotation (unreviewed entries).

Member: 3-deoxy-8-phosphooctulonate synthase (EC 2.5.1.55). Genes: kdsA (CU100_11050, A0A2P7AVC2)
  D-arabinose 5-phosphate + phosphoenolpyruvate + H2O = 3-deoxy-alpha-D-manno-2-octulosonate-8-phosphate + phosphate [RHEA:14053]
